Organism: Lactiplantibacillus xiangfangensis. Proteins placed by automatic annotation (unreviewed entries).

Member: D-alanine--D-alanine ligase (EC 6.3.2.4). Genes: ddl (IV64_GL001417, A0A0R2M1V9)
  2 D-alanine + ATP = D-alanyl-D-alanine + ADP + phosphate + H(+) [RHEA:11224]
Member: UDP-N-acetylmuramate dehydrogenase (EC 1.3.1.98). Genes: murB (IV64_GL000185, A0A0R2MAS1)
  UDP-N-acetyl-alpha-D-muramate + NADP(+) = UDP-N-acetyl-3-O-(1-carboxyvinyl)-alpha-D-glucosamine + NADPH + H(+) [RHEA:12248]
Member: glutamate racemase (EC 5.1.1.3). Genes: murI (IV64_GL001354, A0A0R2M9Z6), murI (IV64_GL002083, A0A0R2MLJ7)
  L-glutamate = D-glutamate [RHEA:12813]
Member: UDP-N-acetylmuramoyl-L-alanine--D-glutamate ligase (EC 6.3.2.9). Genes: murD (IV64_GL000064, A0A0R2M6N8)
  UDP-N-acetyl-alpha-D-muramoyl-L-alanine + D-glutamate + ATP = UDP-N-acetyl-alpha-D-muramoyl-L-alanyl-D-glutamate + ADP + phosphate + H(+) [RHEA:16429]
Member: UDP-N-acetylglucosamine 1-carboxyvinyltransferase (EC 2.5.1.7). Genes: murA (IV64_GL001430, A0A0R2LZW2), murA (IV64_GL002743, A0A0R2MBB0)
  phosphoenolpyruvate + UDP-N-acetyl-alpha-D-glucosamine = UDP-N-acetyl-3-O-(1-carboxyvinyl)-alpha-D-glucosamine + phosphate [RHEA:18681]
Member: phospho-N-acetylmuramoyl-pentapeptide-transferase (EC 2.7.8.13). Genes: mraY (IV64_GL000065, A0A0R2M6W5)
  UDP-N-acetyl-alpha-D-muramoyl-L-alanyl-gamma-D-glutamyl-L-lysyl-D-alanyl-D-alanine + di-trans,octa-cis-undecaprenyl phosphate = Mur2Ac(oyl-L-Ala-gamma-D-Glu-L-Lys-D-Ala-D-Ala)-di-trans,octa-cis-undecaprenyl diphosphate + UMP [RHEA:21920]
Member: undecaprenyldiphospho-muramoylpentapeptide beta-N-acetylglucosaminyltransferase (EC 2.4.1.227). Genes: murG (IV64_GL000063, A0A0R2M8C6)
  Mur2Ac(oyl-L-Ala-gamma-D-Glu-L-Lys-D-Ala-D-Ala)-di-trans,octa-cis-undecaprenyl diphosphate + UDP-N-acetyl-alpha-D-glucosamine = beta-D-GlcNAc-(1->4)-Mur2Ac(oyl-L-Ala-gamma-D-Glu-L-Lys-D-Ala-D-Ala)-di-trans,octa-cis-undecaprenyl diphosphate + UDP + H(+) [RHEA:23192]
Member: UDP-N-acetylmuramate--L-alanine ligase (EC 6.3.2.8). Genes: murC (IV64_GL002192, A0A0R2MHR2)
  UDP-N-acetyl-alpha-D-muramate + L-alanine + ATP = UDP-N-acetyl-alpha-D-muramoyl-L-alanine + ADP + phosphate + H(+) [RHEA:23372]
Member: UDP-N-acetylmuramoyl-L-alanyl-D-glutamate--2,6-diaminopimelate ligase (EC 6.3.2.13). Genes: murE (IV64_GL001778, A0A0R2MMI9)
  UDP-N-acetyl-alpha-D-muramoyl-L-alanyl-D-glutamate + meso-2,6-diaminopimelate + ATP = UDP-N-acetyl-alpha-D-muramoyl-L-alanyl-gamma-D-glutamyl-meso-2,6-diaminopimelate + ADP + phosphate + H(+) [RHEA:23676]
Member: UDP-N-acetylmuramoyl-tripeptide--D-alanyl-D-alanine ligase (EC 6.3.2.10). Genes: murF (IV64_GL002753, A0A0R2MBB5)
  D-alanyl-D-alanine + UDP-N-acetyl-alpha-D-muramoyl-L-alanyl-gamma-D-glutamyl-meso-2,6-diaminopimelate + ATP = UDP-N-acetyl-alpha-D-muramoyl-L-alanyl-gamma-D-glutamyl-meso-2,6-diaminopimeloyl-D-alanyl-D-alanine + ADP + phosphate + H(+) [RHEA:28374]
  UDP-N-acetyl-alpha-D-muramoyl-L-alanyl-gamma-D-glutamyl-L-lysine + D-alanyl-D-alanine + ATP = UDP-N-acetyl-alpha-D-muramoyl-L-alanyl-gamma-D-glutamyl-L-lysyl-D-alanyl-D-alanine + ADP + phosphate + H(+) [RHEA:16085]
Member: lipid II isoglutaminyl synthase (glutamine-hydrolyzing) (EC 6.3.5.13); glutaminase (EC 3.5.1.2). Genes: gatD (IV64_GL001448, A0A0R2M0H6)
  beta-D-GlcNAc-(1->4)-Mur2Ac(oyl-L-Ala-gamma-D-Glu-L-Lys-D-Ala-D-Ala)-di-trans,octa-cis-undecaprenyl diphosphate + L-glutamine + ATP + H2O = beta-D-GlcNAc-(1->4)-Mur2Ac(oyl-L-Ala-D-isoglutaminyl-L-Lys-D-Ala-D-Ala)-di-trans,octa-cis-undecaprenyl diphosphate + L-glutamate + ADP + phosphate + H(+) [RHEA:57928]
  L-glutamine + H2O = L-glutamate + NH4(+) [RHEA:15889]
Member: lipid II isoglutaminyl synthase (glutamine-hydrolyzing) (EC 6.3.5.13). Genes: murT (IV64_GL001447, A0A0R2LZX3)
  beta-D-GlcNAc-(1->4)-Mur2Ac(oyl-L-Ala-gamma-D-Glu-L-Lys-D-Ala-D-Ala)-di-trans,octa-cis-undecaprenyl diphosphate + L-glutamine + ATP + H2O = beta-D-GlcNAc-(1->4)-Mur2Ac(oyl-L-Ala-D-isoglutaminyl-L-Lys-D-Ala-D-Ala)-di-trans,octa-cis-undecaprenyl diphosphate + L-glutamate + ADP + phosphate + H(+) [RHEA:57928]
  beta-D-GlcNAc-(1->4)-Mur2Ac(oyl-L-Ala-gamma-D-O-P-Glu-L-Lys-D-Ala-D-Ala)-di-trans,octa-cis-undecaprenyl diphosphate + NH4(+) = beta-D-GlcNAc-(1->4)-Mur2Ac(oyl-L-Ala-D-isoglutaminyl-L-Lys-D-Ala-D-Ala)-di-trans,octa-cis-undecaprenyl diphosphate + phosphate + H(+) [RHEA:57932]
  beta-D-GlcNAc-(1->4)-Mur2Ac(oyl-L-Ala-gamma-D-Glu-L-Lys-D-Ala-D-Ala)-di-trans,octa-cis-undecaprenyl diphosphate + ATP = beta-D-GlcNAc-(1->4)-Mur2Ac(oyl-L-Ala-gamma-D-O-P-Glu-L-Lys-D-Ala-D-Ala)-di-trans,octa-cis-undecaprenyl diphosphate + ADP [RHEA:59488]
Other members. Genes: IV64_GL000455 (A0A0R2M279), IV64_GL002761 (A0A0R2MBI5), IV64_GL001930 (A0A0R2MJP3)

Pathway: peptidoglycan biosynthesis (cell wall biogenesis) in Lactiplantibacillus xiangfangensis.
